TCA cycle in Mycobacterium lepromatosis Mx1 22A
Subsystem of EMBL GEMs Mycobacterium lepromatosis Mx1 22A, a genome-scale metabolic model of Mycobacterium lepromatosis Mx1 22A. It holds 3 reactions and 3 genes.
The model file names no subsystems; reactions are grouped by the subsystem or pathway that their identifiers have in BiGG, VMH, KEGG or MetaCyc, so a group may be only a fragment of its pathway.

reaction | equation | compartment | EC | gene rule | PMID
Pyruvate carboxylase | ATP + Bicarbonate + Pyruvate => ADP + H+ + Oxaloacetate + Phosphate | cytosol | 6.4.1.1 | WP_045842722.1 or WP_045842850.1 | -
Pyruvate dehydrogenase (dihydrolipoamide dehydrogenase) reversible | Nicotinamide adenine dinucleotide + Dihydrolipoamide => H+ + Nicotinamide adenine dinucleotide - reduced + Lipoamide | cytosol | 1.8.1.4 | WP_045843791.1 | -
Oxoglutarate dehydrogenase (lipoamide) | 2-Oxoglutarate + H+ + Lipoamide <=> CO2 + S Succinyldihydrolipoamide | cytosol | 1.2.4.2 | - | -

Genes: WP_045842722.1, WP_045842850.1, WP_045843791.1